Organism: Phyllostachys edulis
Source: MapMan bin assignment (PLAZA 5.0)

Genes assigned to this bin (14):
PH02Gene01226, PH02Gene01229, PH02Gene02532, PH02Gene02533, PH02Gene05045, PH02Gene06138, PH02Gene10788, PH02Gene19260, PH02Gene19261, PH02Gene19768, PH02Gene23493, PH02Gene27953, PH02Gene37126, PH02Gene37127

MapMan bin: Carbohydrate metabolism > starch metabolism > degradation > hydrolysis and phosphorolysis > amylase activities > alpha amylase
Identifier: 3.2.3.3.1.1
Parent bin: Carbohydrate metabolism > starch metabolism > degradation > hydrolysis and phosphorolysis > amylase activities
